Bacterial secretion system - Salinisphaera sp. LB1
KEGG pathway saln03070
Organism: Salinisphaera sp. LB1 (Prokaryotes > Bacteria > other Gammaproteobacteria > Salinisphaera)
Genes are placed on KEGG's reference pathway by orthology. The organism may not use every step.
Class: Environmental Information Processing > Membrane transport

Gram-negative bacteria secrete a wide range of proteins whose functions include biogenesis of organelles, such as pilli and flagella, nutrient acquisition, virulence, and efflux of drugs and other toxins. Six distinct secretion systems have been shown to mediate protein export through the inner and outer membranes of Gram-negative bacteria. These pathways are highly conserved throughout the Gram-negative bacterial species. In Gram-positive bacteria, secreted proteins are commonly translocated across the single membrane by the Sec pathway or the two-arginine (Tat) pathway.

## Genes
SALB1_0676: outer membrane efflux protein [K12340]
SALB1_3118: General secretion pathway protein D [K02453]
SALB1_3119: General secretion pathway protein C [K02452]
SALB1_3116: General secretion pathway protein F [K02455]
SALB1_2560: General secretion pathway protein G [K02456]
SALB1_3115: General secretion pathway protein G [K02456]
SALB1_3114: General secretion pathway protein H [K02457]
SALB1_3113: General secretion pathway protein I [K02458]
SALB1_3112: General secretion pathway protein J [K02459]
SALB1_3111: General secretion pathway protein K [K02460]
SALB1_3109: General secretion pathway protein L [K02461]
SALB1_3108: General secretion pathway protein M [K02462]
SALB1_3117: General secretion pathway protein E [K02454; EC 7.4.2.8]
SALB1_3551: Protein-export membrane protein SecD [K03072]
SALB1_3550: Protein-export membrane protein SecF [K03074]
SALB1_0659: Preprotein translocase subunit SecE [K03073]
SALB1_3406: Preprotein translocase subunit SecG [K03075]
SALB1_0626: Preprotein translocase secY subunit [K03076]
SALB1_3552: Preprotein translocase subunit YajC [K03210]
SALB1_1366: Inner membrane protein translocase component YidC, long form [K03217]
SALB1_2348: Protein export cytoplasm protein SecA ATPase RNA helicase [K03070; EC 7.4.2.8]
SALB1_0397: Signal recognition particle receptor protein FtsY (alpha subunit) [K03110]
SALB1_1692: Protein export cytoplasm chaperone protein SecB [K03071]
SALB1_3462: Signal recognition particle, subunit Ffh SRP54 [K03106; EC 3.6.5.4]
SALB1_0517: Twin-arginine translocation protein TatA [K03116]
SALB1_0516: Twin-arginine translocation protein TatB [K03117]
SALB1_0515: Twin-arginine translocation protein TatC [K03118]
